One subsystem of EMBL GEMs Methylosarcina lacus LW14, a genome-scale metabolic model of Methylosarcina lacus LW14: 12 reactions and 8 genes.
The model file names no subsystems; reactions are grouped by the subsystem or pathway that their identifiers have in BiGG, VMH, KEGG or MetaCyc, so a group may be only a fragment of its pathway.

- H2O + Two linked disacharide pentapeptide and tripeptide murein units (uncrosslinked, middle of chain) -> D-Alanine + Two linked disacharide tetrapeptide and tripeptide murein units (uncrosslinked, middle of chain) in the periplasm. Murein D,D-carboxypeptidase (murein5p3p) (periplasm) (EC 3.4.16.4), encoded by WP_024299918.1.
- H2O + Two linked disacharide tetrapeptide and tripeptide murein units (uncrosslinked, middle of chain) -> D-Alanine + Two linked disacharide tripeptide murein units (uncrosslinked, middle of chain) in the periplasm. Murein L,D-carboxypeptidase (murein4p3p) (periplasm) (EC 3.4.17.13), no gene assigned.
- 2 Undecaprenyl-diphospho-N-acetylmuramoyl-(N-acetylglucosamine)-L-ala-D-glu-meso-2,6-diaminopimeloyl-D-ala-D-ala [cytosol] -> 2 H+ [cytosol] + 2 Undecaprenyl diphosphate [cytosol] + Two linked disacharide pentapeptide murein units (uncrosslinked, middle of chain) [periplasm]. Murein polymerizing transglycosylase, encoded by WP_024297291.1 or WP_024299416.1 or WP_024299514.1 or WP_051459808.1 or (WP_024297291.1 and WP_024298872.1) or (WP_024298872.1 and WP_024299416.1) or (WP_024298872.1 and WP_024299514.1).
- Two linked disacharide pentapeptide murein units (uncrosslinked, middle of chain) -> D-Alanine + Two disacharide linked murein units, pentapeptide crosslinked tetrapeptide (A2pm->D-ala) (middle of chain) in the periplasm. Murein crosslinking transpeptidase 1A:(A2pm->D-ala) (periplasm), encoded by WP_024297291.1 or WP_024299416.1 or WP_024299861.1 or WP_024299914.1.
- H2O + Two disacharide linked murein units, pentapeptide crosslinked tetrapeptide (A2pm->D-ala) (middle of chain) -> D-Alanine + Two disacharide linked murein units, tetrapeptide corsslinked tetrapeptide (A2pm->D-ala) (middle of chain) in the periplasm. Murein D,D-carboxypeptidase (murein5px4p) (periplasm) (EC 3.4.16.4), encoded by WP_024299918.1.
- Two linked disacharide pentapeptide murein units (uncrosslinked, middle of chain) -> D-Alanyl-D-alanine + Two disacharide linked murein units, pentapeptide corsslinked tripeptide (A2pm->A2pm) (middle of chain) in the periplasm. Murein crosslinking transpeptidase 1B:(A2pm->A2pm) (periplasm), encoded by WP_024297291.1 or WP_024299416.1.
- H2O + Two linked disacharide pentapeptide murein units (uncrosslinked, middle of chain) -> D-Alanine + Two linked disacharide pentapeptide and tetrapeptide murein units (uncrosslinked, middle of chain) in the periplasm. Murein D,D-carboxypeptidase (murein5p5p) (periplasm) (EC 3.4.16.4), encoded by WP_024299918.1.
- H2O + Two linked disacharide pentapeptide and tetrapeptide murein units (uncrosslinked, middle of chain) -> D-Alanine + Two linked disacharide tetrapeptide murein units (uncrosslinked, middle of chain) in the periplasm. Murein D,D-carboxypeptidase (murein5p4p) (periplasm) (EC 3.4.16.4), encoded by WP_024299918.1.
- H2O + Two linked disacharide tetrapeptide murein units (uncrosslinked, middle of chain) -> D-Alanine + Two linked disacharide tetrapeptide and tripeptide murein units (uncrosslinked, middle of chain) in the periplasm. Murein L,D-carboxypeptidase (murein4p4p) (periplasm) (EC 3.4.17.13), no gene assigned.
- Undecaprenyl-diphospho-N-acetylmuramoyl-(N-acetylglucosamine)-L-ala-D-glu-meso-2,6-diaminopimeloyl-D-ala-D-ala [cytosol] + Two linked disacharide pentapeptide murein units (uncrosslinked, middle of chain) [periplasm] -> H+ [cytosol] + Undecaprenyl diphosphate [cytosol] + Three linked disacharide pentapeptide murein units (uncrosslinked, middle of chain) [periplasm]. Murein polymerizing transglycosylase 2 (three linked units), encoded by WP_024297291.1 or WP_024299416.1 or WP_024299514.1 or WP_051459808.1 or (WP_024297291.1 and WP_024298872.1) or (WP_024298872.1 and WP_024299416.1) or (WP_024298872.1 and WP_024299514.1).
- Three linked disacharide pentapeptide murein units (uncrosslinked, middle of chain) -> 2 D-Alanine + Three disacharide linked murein units (pentapeptide crosslinked tetrapeptide (A2pm->D-ala) tetrapeptide corsslinked tetrapeptide (A2pm->D-ala)) (middle of chain) in the periplasm. Murein crosslinking transpeptidase 1A:(A2pm->D-ala) (periplasm), encoded by WP_024297291.1 or WP_024299416.1 or WP_024299861.1 or WP_024299914.1.
- H2O + Three disacharide linked murein units (pentapeptide crosslinked tetrapeptide (A2pm->D-ala) tetrapeptide corsslinked tetrapeptide (A2pm->D-ala)) (middle of chain) -> D-Alanine + Three disacharide linked murein units (tetrapeptide crosslinked tetrapeptide (A2pm->D-ala) & tetrapeptide corsslinked tetrapeptide (A2pm->D-ala)) (middle of chain) in the periplasm. Murein D,D-carboxypeptidase (murein5px4px4p) (periplasm) (EC 3.4.16.4), encoded by WP_024299918.1.

Genes: WP_024297291.1, WP_024299416.1, WP_024299861.1, WP_024299914.1, WP_024299918.1, WP_024299514.1, WP_051459808.1, WP_024298872.1

Subsystem: Murein Biosynthesis